Cell cycle organisation > cytokinesis > phragmoplast disassembly > NACK-PQR signalling pathway
Populus trichocarpa, MapMan bin assignment (PLAZA 5.0)

Identifier: 13.4.4.1
Parent bin: Cell cycle organisation > cytokinesis > phragmoplast disassembly
Child terms with annotated genes: Cell cycle organisation > cytokinesis > phragmoplast disassembly > NACK-PQR signalling pathway > microtubule-destabilizing kinesin (NACK) (2); Cell cycle organisation > cytokinesis > phragmoplast disassembly > NACK-PQR signalling pathway > MAPKK-kinase (NPK/ANP) (4); Cell cycle organisation > cytokinesis > phragmoplast disassembly > NACK-PQR signalling pathway > MAPK-kinase (NQK/ANQ) (3); Cell cycle organisation > cytokinesis > phragmoplast disassembly > NACK-PQR signalling pathway > MAP-kinase (NRK/MPK) (8)

Cell cycle organisation > cytokinesis > phragmoplast disassembly > NACK-PQR signalling pathway > microtubule-destabilizing kinesin (NACK) (2):
- LOC7486757 (kinesin-like protein NACK1)
- LOC18100283 (kinesin-like protein NACK2)

Cell cycle organisation > cytokinesis > phragmoplast disassembly > NACK-PQR signalling pathway > MAPKK-kinase (NPK/ANP) (4):
LOC18098788, LOC7493681, LOC7473295, LOC7474227

Cell cycle organisation > cytokinesis > phragmoplast disassembly > NACK-PQR signalling pathway > MAPK-kinase (NQK/ANQ) (3):
LOC18107672 LOC7458997 LOC7497599

Cell cycle organisation > cytokinesis > phragmoplast disassembly > NACK-PQR signalling pathway > MAP-kinase (NRK/MPK) (8):
LOC7475044, LOC7480100, LOC7457356, LOC7472747, LOC7494105, LOC7472530, LOC7497801, LOC7459952
